Pathway: Pyrimidine metabolism - Thermus sp. CCB_US3_UF1
KEGG pathway thc00240
Organism: Thermus sp. CCB_US3_UF1 (Prokaryotes > Bacteria > Deinococcota > Thermus)
Projected from a reference pathway through KEGG orthologs, so not all of it need apply to this organism.
Class: Metabolism > Nucleotide metabolism

## Pyrimidine ribonucleotide biosynthesis, UMP => UDP/UTP,CDP/CTP (module M00052, complete in this genome)
1. UMP <=> UDP. ATP + UMP <=> ADP + UDP (R00158, EC 2.7.4.22). Catalysed by uridylate kinase: TCCBUS3UF1_15380.
2. UDP <=> UTP. ATP + UDP <=> ADP + UTP (R00156, EC 2.7.4.6). Catalysed by nucleoside-diphosphate kinase: TCCBUS3UF1_2940.
3. UTP => CTP. ATP + UTP + Ammonia <=> ADP + Orthophosphate + CTP (R00571, EC 6.3.4.2). Catalysed by CTP synthase: TCCBUS3UF1_5850. Alternatively: ATP + UTP + L-Glutamine + H2O <=> ADP + Orthophosphate + CTP + L-Glutamate (R00573, EC 6.3.4.2). Catalysed by CTP synthase: TCCBUS3UF1_5850.
4. CTP <=> CDP. ATP + CDP <=> ADP + CTP (R00570, EC 2.7.4.6). Catalysed by nucleoside-diphosphate kinase: TCCBUS3UF1_2940.

## Deoxyribonucleotide biosynthesis, ADP/GDP/CDP/UDP => dATP/dGTP/dCTP/dUTP (module M00053, complete in this genome)
1. ADP => dADP. dADP + Thioredoxin disulfide + H2O <=> Thioredoxin + ADP (R02017, EC 1.17.4.1). Catalysed by ribonucleoside-diphosphate reductase alpha chain: TCCBUS3UF1_16600, TCCBUS3UF1_2130, TCCBUS3UF1_5500; ribonucleoside-diphosphate reductase beta chain: TCCBUS3UF1_10330, TCCBUS3UF1_2120.
2. dADP => dATP. ATP + dADP <=> ADP + dATP (R01137, EC 2.7.4.6). Catalysed by nucleoside-diphosphate kinase: TCCBUS3UF1_2940.
3. New starting compound: GDP => dGDP. dGDP + Thioredoxin disulfide + H2O <=> GDP + Thioredoxin (R02019, EC 1.17.4.1). Catalysed by ribonucleoside-diphosphate reductase alpha chain: TCCBUS3UF1_16600, TCCBUS3UF1_2130, TCCBUS3UF1_5500; ribonucleoside-diphosphate reductase beta chain: TCCBUS3UF1_10330, TCCBUS3UF1_2120.
4. dGDP => dGTP. ATP + dGDP <=> ADP + dGTP (R01857, EC 2.7.4.6). Catalysed by nucleoside-diphosphate kinase: TCCBUS3UF1_2940.
5. New starting compound: CDP => dCDP. dCDP + Thioredoxin disulfide + H2O <=> Thioredoxin + CDP (R02024, EC 1.17.4.1). Catalysed by ribonucleoside-diphosphate reductase alpha chain: TCCBUS3UF1_16600, TCCBUS3UF1_2130, TCCBUS3UF1_5500; ribonucleoside-diphosphate reductase beta chain: TCCBUS3UF1_10330, TCCBUS3UF1_2120.
6. dCDP <=> dCTP. ATP + dCDP <=> ADP + dCTP (R02326, EC 2.7.4.6). Catalysed by nucleoside-diphosphate kinase: TCCBUS3UF1_2940.
7. New starting compound: UDP => dUDP. dUDP + Thioredoxin disulfide + H2O <=> Thioredoxin + UDP (R02018, EC 1.17.4.1). Catalysed by ribonucleoside-diphosphate reductase alpha chain: TCCBUS3UF1_16600, TCCBUS3UF1_2130, TCCBUS3UF1_5500; ribonucleoside-diphosphate reductase beta chain: TCCBUS3UF1_10330, TCCBUS3UF1_2120.
8. dUDP <=> dUTP. ATP + dUDP <=> ADP + dUTP (R02331, EC 2.7.4.6). Catalysed by nucleoside-diphosphate kinase: TCCBUS3UF1_2940.

## De novo pyrimidine biosynthesis, glutamine (+ PRPP) => UMP (module M00051, partly present)
1. L-Glutamine => Carbamoyl phosphate. 2 ATP + L-Glutamine + HCO3- + H2O <=> 2 ADP + Orthophosphate + L-Glutamate + Carbamoyl phosphate (R00575, EC 6.3.5.5). Catalysed by carbamoyl-phosphate synthase large subunit: TCCBUS3UF1_10750; carbamoyl-phosphate synthase small subunit: TCCBUS3UF1_20140.
2. Carbamoyl phosphate => N-Carbamoyl-L-aspartate. Carbamoyl phosphate + L-Aspartate <=> Orthophosphate + N-Carbamoyl-L-aspartate (R01397, EC 2.1.3.2). Catalysed by aspartate carbamoyltransferase catalytic subunit: TCCBUS3UF1_16260.
3. N-Carbamoyl-L-aspartate <=> (S)-Dihydroorotate. (S)-Dihydroorotate + H2O <=> N-Carbamoyl-L-aspartate (R01993, EC 3.5.2.3). Catalysed by dihydroorotase: TCCBUS3UF1_16270.
4. (S)-Dihydroorotate <=> Orotate. (S)-Dihydroorotate + Fumarate <=> Orotate + Succinate (R01867, EC 1.3.98.1). Catalysed by dihydroorotate dehydrogenase (fumarate): TCCBUS3UF1_11810. Alternatively: (S)-Dihydroorotate + Quinone <=> Orotate + Hydroquinone (R01868, EC 1.3.5.2). Catalysed by dihydroorotate dehydrogenase: TCCBUS3UF1_16290.
5. Orotate + 5-Phospho-alpha-D-ribose 1-diphosphate <=> Orotidine 5'-phosphate. Orotidine 5'-phosphate + Diphosphate <=> Orotate + 5-Phospho-alpha-D-ribose 1-diphosphate (R01870, EC 2.4.2.10). Catalysed by orotate phosphoribosyltransferase: TCCBUS3UF1_19560.
6. Orotidine 5'-phosphate => UMP. Orotidine 5'-phosphate <=> UMP + CO2 (R00965, EC 4.1.1.23). Catalysed by orotidine-5'-phosphate decarboxylase: TCCBUS3UF1_19570.

## Pyrimidine deoxyribonucleotide biosynthesis, UDP => dTTP (module M00938, partly present)
1. UDP => dUDP. Reaction R02018 (TCCBUS3UF1_16600, TCCBUS3UF1_2130, TCCBUS3UF1_5500, TCCBUS3UF1_10330, TCCBUS3UF1_2120), as in step 7 of module M00053.
2. dUDP <=> dUTP. Reaction R02331 (TCCBUS3UF1_2940), as in step 8 of module M00053.
3. dUTP => dUMP. Reaction R02100. No gene is listed for this step.
4. dUMP => dTMP. Reaction R02101 or R06613. No gene is listed for this step.
5. dTMP => dTDP. ATP + dTMP <=> ADP + dTDP (R02094, EC 2.7.4.9). Catalysed by dTMP kinase: TCCBUS3UF1_5640.
6. dTDP <=> dTTP. ATP + dTDP <=> ADP + dTTP (R02093, EC 2.7.4.6). Catalysed by nucleoside-diphosphate kinase: TCCBUS3UF1_2940.

## Further reactions
  Uracil => UMP. UMP + Diphosphate <=> Uracil + 5-Phospho-alpha-D-ribose 1-diphosphate (R00966, EC 2.4.2.9). Catalysed by uracil phosphoribosyltransferase: TCCBUS3UF1_6920; pyrimidine operon attenuation protein / uracil phosphoribosyltransferase: TCCBUS3UF1_16250.
  UMP => Uridine. UMP + H2O <=> Uridine + Orthophosphate (R00963, EC 3.1.3.5). Catalysed by 5'/3'-nucleotidase: TCCBUS3UF1_11460, TCCBUS3UF1_330; 5'-nucleotidase / UDP-sugar diphosphatase: TCCBUS3UF1_6760.
  Uridine => UMP. ATP + Uridine <=> ADP + UMP (R00964, EC 2.7.1.48). Catalysed by uridine kinase: TCCBUS3UF1_10620.
  Uracil <=> Pseudouridine 5'-phosphate. Uracil + D-Ribose 5-phosphate <=> Pseudouridine 5'-phosphate + H2O (R01055, EC 4.2.1.70). Catalysed by pseudouridylate synthase: TCCBUS3UF1_9600.
  Uridine => UMP. UTP + Uridine <=> UDP + UMP (R00967). Catalysed by uridine kinase: TCCBUS3UF1_10620.
  Uridine => UMP. GTP + Uridine <=> GDP + UMP (R00968, EC 2.7.1.48). Catalysed by uridine kinase: TCCBUS3UF1_10620.
  Uridine => UMP. ITP + Uridine <=> IDP + UMP (R00970). Catalysed by uridine kinase: TCCBUS3UF1_10620.
  Uridine => UMP. dGTP + Uridine <=> dGDP + UMP (R01880). Catalysed by uridine kinase: TCCBUS3UF1_10620.
  Uridine => UMP. dTTP + Uridine <=> dTDP + UMP (R02097). Catalysed by uridine kinase: TCCBUS3UF1_10620.
  Uridine => UMP. dCTP + Uridine <=> dCDP + UMP (R02327). Catalysed by uridine kinase: TCCBUS3UF1_10620.
  Uridine => UMP. dUTP + Uridine <=> dUDP + UMP (R02332). Catalysed by uridine kinase: TCCBUS3UF1_10620.
  dUMP => dUDP. ATP + dUMP <=> ADP + dUDP (R02098, EC 2.7.4.9). Catalysed by dTMP kinase: TCCBUS3UF1_5640.
  dUMP => Deoxyuridine. dUMP + H2O <=> Deoxyuridine + Orthophosphate (R02102, EC 3.1.3.5). Catalysed by 5'/3'-nucleotidase: TCCBUS3UF1_11460, TCCBUS3UF1_330; 5'-nucleotidase / UDP-sugar diphosphatase: TCCBUS3UF1_6760.
  Deoxyuridine => dUMP. ATP + Deoxyuridine <=> ADP + dUMP (R02099, EC 2.7.1.21). Catalysed by thymidine kinase: TCCBUS3UF1_10540.
  Deoxyuridine <=> Uracil. Deoxyuridine + Orthophosphate <=> Uracil + 2-Deoxy-D-ribose 1-phosphate (R02484, EC 2.4.2.4). Catalysed by thymidine phosphorylase: TCCBUS3UF1_19990.
  dTMP => Thymidine. dTMP + H2O <=> Thymidine + Orthophosphate (R01569, EC 3.1.3.5). Catalysed by 5'/3'-nucleotidase: TCCBUS3UF1_11460, TCCBUS3UF1_330; 5'-nucleotidase / UDP-sugar diphosphatase: TCCBUS3UF1_6760.
  Thymidine => dTMP. ATP + Thymidine <=> ADP + dTMP (R01567, EC 2.7.1.21). Catalysed by thymidine kinase: TCCBUS3UF1_10540.
  Thymidine <=> Thymine + 2-Deoxy-D-ribose 1-phosphate. Thymidine + Orthophosphate <=> Thymine + 2-Deoxy-D-ribose 1-phosphate (R01570, EC 2.4.2.4). Catalysed by thymidine phosphorylase: TCCBUS3UF1_19990.
  dTTP => dTMP. dTTP + H2O <=> dTMP + Diphosphate (R11323, EC 3.6.1.-). Catalysed by nucleoside triphosphate pyrophosphatase: TCCBUS3UF1_9490.
  UTP => UMP. UTP + H2O <=> UMP + Diphosphate (R00662, EC 3.6.1.-). Catalysed by nucleoside triphosphate pyrophosphatase: TCCBUS3UF1_9490.
  CTP => CMP. CTP + H2O <=> CMP + Diphosphate (R00515, EC 3.6.1.-). Catalysed by nucleoside triphosphate pyrophosphatase: TCCBUS3UF1_9490.
  Cytidine => CMP. ATP + Cytidine <=> ADP + CMP (R00513, EC 2.7.1.48). Catalysed by uridine kinase: TCCBUS3UF1_10620.
  CMP => Cytidine. CMP + H2O <=> Cytidine + Orthophosphate (R00511, EC 3.1.3.5). Catalysed by 5'/3'-nucleotidase: TCCBUS3UF1_11460, TCCBUS3UF1_330; 5'-nucleotidase / UDP-sugar diphosphatase: TCCBUS3UF1_6760.
  Cytidine => CMP. UTP + Cytidine <=> UDP + CMP (R00516). Catalysed by uridine kinase: TCCBUS3UF1_10620.
  CMP <=> CDP. ATP + CMP <=> ADP + CDP (R00512, EC 2.7.4.25). Catalysed by CMP/dCMP kinase: TCCBUS3UF1_18080.
  dCMP => Deoxycytidine. dCMP + H2O <=> Deoxycytidine + Orthophosphate (R01664, EC 3.1.3.5). Catalysed by 5'/3'-nucleotidase: TCCBUS3UF1_11460, TCCBUS3UF1_330; 5'-nucleotidase / UDP-sugar diphosphatase: TCCBUS3UF1_6760.
  Deoxycytidine => dCMP. ATP + Deoxycytidine <=> ADP + dCMP (R01666, EC 2.7.1.74). Catalysed by deoxyadenosine/deoxycytidine kinase: TCCBUS3UF1_16540.
  dCMP <=> dCDP. ATP + dCMP <=> ADP + dCDP (R01665, EC 2.7.4.25). Catalysed by CMP/dCMP kinase: TCCBUS3UF1_18080.
  2'-Deoxy-5-hydroxymethylcytidine-5'-diphosphate => 2'-Deoxy-5-hydroxymethylcytidine-5'-triphosphate. 2'-Deoxy-5-hydroxymethylcytidine-5'-diphosphate + ATP <=> 2'-Deoxy-5-hydroxymethylcytidine-5'-triphosphate + ADP (R00139, EC 2.7.4.6). Catalysed by nucleoside-diphosphate kinase: TCCBUS3UF1_2940.
  Deoxycytidine => Deoxyuridine. Deoxycytidine + H2O <=> Deoxyuridine + Ammonia (R02485, EC 3.5.4.5). Catalysed by cytidine deaminase: TCCBUS3UF1_14730.
  dCTP => dUTP. dCTP + H2O <=> dUTP + Ammonia (R02325, EC 3.5.4.13). Catalysed by dCTP deaminase: TCCBUS3UF1_18600.
  Cytidine => CMP. GTP + Cytidine <=> GDP + CMP (R00517, EC 2.7.1.48). Catalysed by uridine kinase: TCCBUS3UF1_10620.
  Cytidine => CMP. dATP + Cytidine <=> dADP + CMP (R01548). Catalysed by uridine kinase: TCCBUS3UF1_10620.
  Cytidine => Uridine. Cytidine + H2O <=> Uridine + Ammonia (R01878, EC 3.5.4.5). Catalysed by cytidine deaminase: TCCBUS3UF1_14730.
  Cytidine => CMP. dGTP + Cytidine <=> dGDP + CMP (R02091). Catalysed by uridine kinase: TCCBUS3UF1_10620.
  Cytidine => CMP. dCTP + Cytidine <=> dCDP + CMP (R02371). Catalysed by uridine kinase: TCCBUS3UF1_10620.
  Cytidine => CMP. dUTP + Cytidine <=> dUDP + CMP (R02372). Catalysed by uridine kinase: TCCBUS3UF1_10620.
  2',3'-Cyclic UMP => 3'-UMP. 2',3'-Cyclic UMP + H2O <=> 3'-UMP (R03538, EC 3.1.4.16). Catalysed by 2',3'-cyclic-nucleotide 2'-phosphodiesterase: TCCBUS3UF1_1790; 2',3'-cyclic-nucleotide 2'-phosphodiesterase / phosphoenolpyruvate phosphatase: TCCBUS3UF1_10870.
  3'-UMP => Uridine. 3'-UMP + H2O <=> Uridine + Orthophosphate (R01877, EC 3.1.3.6). Catalysed by 5'/3'-nucleotidase: TCCBUS3UF1_11460, TCCBUS3UF1_330.
  2',3'-Cyclic CMP => 3'-CMP. 2',3'-Cyclic CMP + H2O <=> 3'-CMP (R03929, EC 3.1.4.16). Catalysed by 2',3'-cyclic-nucleotide 2'-phosphodiesterase: TCCBUS3UF1_1790; 2',3'-cyclic-nucleotide 2'-phosphodiesterase / phosphoenolpyruvate phosphatase: TCCBUS3UF1_10870.
  3'-CMP => Cytidine. 3'-CMP + H2O <=> Cytidine + Orthophosphate (R02370, EC 3.1.3.6). Catalysed by 5'/3'-nucleotidase: TCCBUS3UF1_11460, TCCBUS3UF1_330.

## Modules complete in this genome
  Pyrimidine ribonucleotide biosynthesis, UMP => UDP/UTP,CDP/CTP (M00052)
  Deoxyribonucleotide biosynthesis, ADP/GDP/CDP/UDP => dATP/dGTP/dCTP/dUTP (M00053)
